One subsystem of EMBL GEMs Chitinophaga terrae Kim and Jung 2007 DSM 23920, a genome-scale metabolic model of Chitinophaga terrae Kim and Jung 2007 DSM 23920: 8 reactions and 7 genes.
The model file names no subsystems; reactions are grouped by the subsystem or pathway that their identifiers have in BiGG, VMH, KEGG or MetaCyc, so a group may be only a fragment of its pathway.

1. Allantoinase, EC 3.5.2.5
   Allantoin + H2O => Allantoate + H+  (cytosol)
   Genes: WP_089759621.1 or WP_089763020.1 or WP_089764375.1

2. GLYCL 2, EC 2.1.2.10
   CO2 + 5,10-Methylenetetrahydrofolate + NADH + Ammonium => Glycine + NAD+ + 5,6,7,8-Tetrahydrofolate  (cytosol)
   Genes: WP_089761460.1

3. Carboxylic acid dissociation
   CO2 + H2O <=> Carbonic acid  (cytosol)
   Genes: WP_089761469.1 or WP_089763312.1

4. Ferredoxin-nitrate reductase, EC 1.7.7.2
   2 H+ + Nitrate + 2 Reduced ferredoxin => H2O + Nitrite + 2 Oxidized ferredoxin  (cytosol)
   Genes: WP_089758046.1

5. Nitrate reductase (Ubiquinol-8)
   Ubiquinol-8 [cytosol] + Nitrate [periplasm] => Ubiquinone-8 [cytosol] + H2O [periplasm] + Nitrite [periplasm]

6. Nitrite Reductase (Ubiquinole-8, periplasm)
   3 Ubiquinol-8 [cytosol] + 2 H+ [periplasm] + Nitrite [periplasm] => 3 Ubiquinone-8 [cytosol] + 2 H2O [periplasm] + Ammonium [periplasm]

7. Nitrite Reductase (Menaquinole-8, periplasm)
   3 Menaquinol 8 [cytosol] + 2 H+ [periplasm] + Nitrite [periplasm] => 3 Menaquinone 8 [cytosol] + 2 H2O [periplasm] + Ammonium [periplasm]

8. Ureidoglycolate hydrolase, EC 3.5.3.19
   2 H+ + H2O + (-)-Ureidoglycolate => CO2 + Glyoxylate + 2 Ammonium  (cytosol)

Genes: WP_089759621.1, WP_089763020.1, WP_089764375.1, WP_089761460.1, WP_089761469.1, WP_089763312.1, WP_089758046.1

Subsystem: Nitrogen metabolism